Organism: Agrococcus sediminis. Proteins placed by automatic annotation (unreviewed entries).

Member: coproporphyrinogen III oxidase (coproporphyrin-forming) (EC 1.3.3.15). Genes: hemG (FQ330_01720, A0A5M8QK94)
  coproporphyrinogen III + 3 O2 = coproporphyrin III + 3 H2O2 [RHEA:43436]
Member: coproporphyrin ferrochelatase (EC 4.99.1.9). Genes: cpfC (FQ330_01730, A0A5M8QPD6)
  Fe-coproporphyrin III + 2 H(+) = coproporphyrin III + Fe(2+) [RHEA:49572]

Pathway: protoheme biosynthesis (porphyrin-containing compound metabolism) in Agrococcus sediminis.
